AMP biosynthesis via salvage pathway in Cutibacterium avidum ATCC 25577

Class: Purine metabolism. Proteins placed by automatic annotation (unreviewed entries).

Sub-pathway: AMP from ADP
Step 1 of 1: adenylate kinase (EC 2.7.4.3). Genes: adk (HMPREF9153_0454, G4CV97)
  AMP + ATP = 2 ADP [RHEA:12973]

Sub-pathway: AMP from adenine
Step 1 of 1: adenine phosphoribosyltransferase (EC 2.4.2.7). Genes: apt (HMPREF9153_1794, G4CZC2)
  AMP + diphosphate = 5-phospho-alpha-D-ribose 1-diphosphate + adenine [RHEA:16609]
